A KEGG organism pathway
Organism: Brevundimonas naejangsanensis (Prokaryotes > Bacteria > Alphaproteobacteria > Brevundimonas)
The steps and any description are KEGG's general ones. This genome's genes are matched to them by orthology.

Reactions:
alpha-Aminopropiononitrile => Alanine. alpha-Aminopropiononitrile + 2 H2O <=> Alanine + Ammonia (R03542, EC 3.5.5.1). Catalysed by nitrilase: DA69_02075.
gamma-Amino-gamma-cyanobutanoate => Glutamate. gamma-Amino-gamma-cyanobutanoate + 2 H2O <=> Glutamate + Ammonia (R01887, EC 3.5.5.1). Catalysed by nitrilase: DA69_02075.
L-Asparagine => L-Aspartate. L-Asparagine + H2O <=> L-Aspartate + Ammonia (R00485, EC 3.5.1.1). Catalysed by L-asparaginase / beta-aspartyl-peptidase: DA69_11125, DA69_10570.
3-Cyano-L-alanine => gamma-Glutamyl-beta-cyanoalanine. 3-Cyano-L-alanine + L-Glutamate <=> gamma-Glutamyl-beta-cyanoalanine + H2O (R03970, EC 2.3.2.2). Catalysed by gamma-glutamyltranspeptidase / glutathione hydrolase: DA69_08080, DA69_13705, DA69_08700.
3-Aminopropiononitrile => gamma-Glutamyl-beta-aminopropiononitrile. 3-Aminopropiononitrile + L-Glutamate <=> gamma-Glutamyl-beta-aminopropiononitrile + H2O (R03971, EC 2.3.2.2). Catalysed by gamma-glutamyltranspeptidase / glutathione hydrolase: DA69_08080, DA69_13705, DA69_08700.
Glycine <=> L-Serine. 5,10-Methylenetetrahydrofolate + Glycine + H2O <=> Tetrahydrofolate + L-Serine (R00945, EC 2.1.2.1). Catalysed by glycine hydroxymethyltransferase: glyA (DA69_05470), glyA (DA69_03360).

The pathway described above: Cyanoamino acid metabolism - Brevundimonas naejangsanensis
KEGG pathway bne00460
Class: Metabolism > Metabolism of other amino acids
